Organism: Streptomyces agglomeratus. Proteins placed by automatic annotation (unreviewed entries).

Sub-pathway: N-formimidoyl-L-glutamate from L-histidine
Step 1 of 3: histidine ammonia-lyase (EC 4.3.1.3). Genes: hutH (AS594_13190, A0A1E5P700)
  L-histidine = trans-urocanate + NH4(+) [RHEA:21232]
Step 2 of 3: urocanate hydratase (EC 4.2.1.49). Genes: hutU (AS594_20780, A0A1E5PAJ1)
  4-imidazolone-5-propanoate = trans-urocanate + H2O [RHEA:13101]
Step 3 of 3: imidazolonepropionase (EC 3.5.2.7). Genes: hutI (AS594_20795, A0A1E5PAP2)
  4-imidazolone-5-propanoate + H2O = N-formimidoyl-L-glutamate [RHEA:23660]

Pathway: L-histidine degradation into L-glutamate (amino-acid degradation) in Streptomyces agglomeratus.
